Organism: Micromonospora pisi. Proteins placed by automatic annotation (unreviewed entries).

Sub-pathway: N(2)-acetyl-L-ornithine from L-glutamate
Step 1 of 4: amino-acid N-acetyltransferase (EC 2.3.1.1); glutamate N-acetyltransferase (EC 2.3.1.35). Genes: argJ (BDK92_6126, A0A495JTM6)
  L-glutamate + acetyl-CoA = N-acetyl-L-glutamate + CoA + H(+) [RHEA:24292]
  N(2)-acetyl-L-ornithine + L-glutamate = N-acetyl-L-glutamate + L-ornithine [RHEA:15349]
Step 2 of 4: acetylglutamate kinase (EC 2.7.2.8). Genes: argB (BDK92_6127, A0A495JSY9)
  N-acetyl-L-glutamate + ATP = N-acetyl-L-glutamyl 5-phosphate + ADP [RHEA:14629]
Step 3 of 4: N-acetyl-gamma-glutamyl-phosphate reductase (EC 1.2.1.38). Genes: argC (BDK92_6125, A0A495JRY0)
  N-acetyl-L-glutamate 5-semialdehyde + phosphate + NADP(+) = N-acetyl-L-glutamyl 5-phosphate + NADPH + H(+) [RHEA:21588]
Step 4 of 4: acetylornithine transaminase (EC 2.6.1.11). Genes: argD (BDK92_6128, A0A495JRV9)
  N(2)-acetyl-L-ornithine + 2-oxoglutarate = N-acetyl-L-glutamate 5-semialdehyde + L-glutamate [RHEA:18049]

Sub-pathway: carbamoyl phosphate from bicarbonate
Step 1 of 1: carbamoyl-phosphate synthase (glutamine-hydrolyzing) (EC 6.3.5.5). Genes: carA (BDK92_6086, A0A495JTI7)
  hydrogencarbonate + L-glutamine + 2 ATP + H2O = carbamoyl phosphate + L-glutamate + 2 ADP + phosphate + 2 H(+) [RHEA:18633]
  L-glutamine + H2O = L-glutamate + NH4(+) [RHEA:15889]
Step 1 of 1: carbamoyl-phosphate synthase (glutamine-hydrolyzing) (EC 6.3.5.5); carbamoyl-phosphate synthase (ammonia) (EC 6.3.4.16). Genes: carB (BDK92_6087, A0A495JSV1)
  hydrogencarbonate + L-glutamine + 2 ATP + H2O = carbamoyl phosphate + L-glutamate + 2 ADP + phosphate + 2 H(+) [RHEA:18633]
  hydrogencarbonate + NH4(+) + 2 ATP = carbamoyl phosphate + 2 ADP + phosphate + 2 H(+) [RHEA:18029]

Sub-pathway: L-arginine from L-ornithine and carbamoyl phosphate
Step 2 of 3: argininosuccinate synthase (EC 6.3.4.5). Genes: argG (BDK92_6131, A0A495JUE2)
  L-citrulline + L-aspartate + ATP = 2-(N(omega)-L-arginino)succinate + AMP + diphosphate + H(+) [RHEA:10932]
Step 3 of 3: argininosuccinate lyase (EC 4.3.2.1). Genes: argH (BDK92_6132, A0A495JRV0)
  2-(N(omega)-L-arginino)succinate = fumarate + L-arginine [RHEA:24020]

Not placed at a step:
Other members. Genes: argR (BDK92_6130, A0A495JT66)

Pathway: L-arginine biosynthesis (amino-acid biosynthesis) in Micromonospora pisi.
